Pyruvate fermentation in Ancrocorticia populi

Class: Fermentation. Proteins placed by automatic annotation (unreviewed entries).

Sub-pathway: formate from pyruvate
Step 1 of 1: formate C-acetyltransferase (EC 2.3.1.54). Genes: pflB (DD236_04015, A0A2V1KD09)
  formate + acetyl-CoA = pyruvate + CoA [RHEA:11844]
